Pathway: Streptomycin biosynthesis - Solobacterium moorei
KEGG pathway smoe00521
Organism: Solobacterium moorei (Prokaryotes > Bacteria > other Bacillota > Solobacterium)
Derived from the reference map by orthology, which does not show that the pathway is active here.
Class: Metabolism > Biosynthesis of other secondary metabolites

Streptomycin is an aminocyclitol-aminoglycoside antibiotic produced by Streptomyces griseus. Streptomycin consists of aminocyclitol (streptidine), 6-deoxyhexose (streptose), and N-methyl-L-glucosamine moieties, which are formed by independent biosynthetic pathways. All of the moieties are derived from D-glucose. The streptidine moiety is synthesized via myo-inositol, which is then oxidized at C-1 and transaminated to give scyllo-inosamine. After phosphorylation, the compound is transamidinated by arginine. The same procedure is repeated at the C-3 position. The streptose moiety is made from D-glucose via a dTDP-glucose pathway. The exact biosynthetic route for the N-methyl-L-glucosamine moiety is unknown, though the biosynthetic gene cluster have been proposed.

Reactions:
  D-Glucose 1-phosphate <=> D-Glucose 6-phosphate (R08639, EC 5.4.2.2). Catalysed by phosphoglucomutase: RGT18_12200, RGT18_21890.
  D-Glucose => D-Glucose 6-phosphate. ATP + D-Glucose <=> ADP + D-Glucose 6-phosphate (R00299, EC 2.7.1.2). Catalysed by glucokinase: RGT18_10920.
